Organism: Eucalyptus grandis
Source: EgrandisCyc enzyme list, placed on PMN pathways by enzyme name (computationally predicted pathway/genome database)

Reaction steps:
1. citrate + coenzyme A + ATP => oxaloacetate + acetyl-CoA + phosphate + ADP (EC 2.3.3.8)
   enzyme: ATP-citrate synthase, encoded by Eucgr.H04045, Eucgr.G02039, Eucgr.B03307, Eucgr.I00055

Genes (4): Eucgr.H04045, Eucgr.G02039, Eucgr.B03307, Eucgr.I00055

This is the pathway acetyl-CoA biosynthesis III (from citrate)

Identifier: PWY-5172
Pathway class: Acetyl-CoA Biosynthesis
Part of: superpathway of acetyl-CoA biosynthesis
Evidence in the reference record: computational

Summary (from the reference record of this pathway):
Acetyl-CoA is a central metabolite that plays important roles in many aspects of metabolism. In plants, like in animals, mitochondrial acetyl-CoA feeds into the TCA cycle for the generation of energy and reducing power. In the plastid, acetyl-CoA serves as a substrate for de novo fatty acid biosynthesis. In the plant cell cytosol, acetyl-CoA, its derivative malonyl-CoA to be precise, is a precursor for the synthesis of very long chain fatty acids and many secondary metabolites including flavonoids and terpenoids. The distinct pools of acetyl-CoA are generated via different biosynthetic routes in plants. The mitochondrial and plastid acetyl-CoA pools are derived from pyruvate by pyruvate dehydrogenase complex (see pathway pyruvate decarboxylation to acetyl CoA), whereas, the cytosolic pool is derived from citrate and ATP, catalyzed by ATP-citrate lyase. Besides plants, the pathway for acetyl-CoA biosynthesis from cirate, illustrated here, also occurs in vertebrates. In vertebrates, de novo fatty acid biosynthesis and cholesterol genesis are cytosolic processes. The acetyl-CoA synthesized from citrate in the cytosol feeds into these processes.
